Methylocystis bryophila S285

Carbohydrate-active enzymes of this genome, by CAZy family (locus or protein name [GenBank protein]).
Taxonomy ID: 655015
Lineage: cellular organisms; Bacteria; Pseudomonadati; Pseudomonadota; Alphaproteobacteria; Hyphomicrobiales; Methylocystaceae; Methylocystis
Glycoside Hydrolases (GH) in 25 proteins; GlycosylTransferases (GT) in 56 proteins; Carbohydrate Esterases (CE) in 1 proteins; Carbohydrate-Binding Modules (CBM) in 4 proteins

GH3 (2): B1812_06880 [ARN80846.1]; B1812_15755 [ARN83701.1]
GH15 (3): B1812_19435 [ARN82888.1]; B1812_07695 [ARN80974.1]; B1812_09210 [ARN81229.1]
GH16 (1): B1812_09680 [ARN81304.1]
GH23 (5): B1812_15695 [ARN82293.1]; B1812_17890 [ARN82656.1]; B1812_16930 [ARN82492.1]; B1812_21920 [ARN83996.1]; B1812_00335 [ARN83249.1]
GH42 (1): B1812_16095 [ARN83715.1]
GH51 (1): B1812_06795 [ARN80830.1]
GH94 (1): B1812_19195 [ARN83804.1]
GH102 (1): B1812_16240 [ARN82375.1]
GH103 (4): B1812_14290 [ARN82052.1]; B1812_09920 [ARN81339.1]; B1812_01825 [ARN80025.1]; B1812_15865 [ARN82321.1]
GH176 (2): B1812_04335 [ARN80430.1]; B1812_10615 [ARN81449.1]
GH186 (4): B1812_17970 [ARN82667.1]; B1812_08670 [ARN81142.1]; B1812_11575 [ARN81604.1]; B1812_10430 [ARN81421.1]
GT1 (2): B1812_19945 [ARN82974.1]; B1812_22155 [ARN83977.1]
GT2 (17): B1812_05770 (fragment) [ARN80658.1]; B1812_10920 [ARN81497.1]; B1812_09725 [ARN81312.1]; B1812_10860 [ARN81489.1]; B1812_13870 [ARN81989.1]; B1812_01380 [ARN79945.1]; B1812_14450 [ARN82077.1]; B1812_14430 [ARN82075.1]; B1812_06675 [ARN80811.1]; B1812_05280 [ARN80577.1]; B1812_08360 [ARN81085.1]; B1812_01170 [ARN79911.1]; B1812_08460 [ARN81104.1]; B1812_08765 [ARN81157.1]; B1812_10435 [ARN83558.1]; B1812_21500 [ARN83230.1]; B1812_21490 [ARN83228.1]
GT4 (16): B1812_12070 [ARN81690.1]; B1812_15175 [ARN82206.1]; B1812_08445 [ARN81101.1]; B1812_01405 [ARN79950.1]; B1812_00935 [ARN79870.1]; B1812_08750 [ARN81155.1]; B1812_08355 [ARN81084.1]; B1812_10620 [ARN81450.1]; B1812_16220 [ARN82373.1]; B1812_01425 (fragment) [ARN79954.1]; B1812_04330 [ARN80429.1]; B1812_14455 [ARN82078.1]; B1812_16050 [ARN82348.1]; B1812_07485 [ARN83473.1]; B1812_01360 [ARN83274.1]; B1812_01365 [ARN83275.1]
GT4+GT2 (1): B1812_08405 [ARN81093.1]
GT9 (1): B1812_17385 [ARN82565.1]
GT19 (1): B1812_20465 [ARN83063.1]
GT20 (3): B1812_00755 [ARN79839.1]; B1812_14510 [ARN82088.1]; B1812_04930 [ARN80517.1]
GT21 (3): B1812_11620 [ARN81612.1]; B1812_09720 [ARN81311.1]; B1812_14350 [ARN83668.1]
GT26 (3): B1812_14440 [ARN83672.1]; B1812_06685 [ARN83448.1]; B1812_10895 [ARN83575.1]
GT28 (1): B1812_11720 [ARN81630.1]
GT30 (1): B1812_13370 [ARN81911.1]
GT41 (1): B1812_03435 [ARN80291.1]
GT51 (4): B1812_19560 [ARN82909.1]; B1812_18755 [ARN82793.1]; B1812_17020 [ARN83737.1]; B1812_05135 [ARN83408.1]
GT122 (1): B1812_01340 [ARN79940.1]
CE11 (1): B1812_12570 [ARN81774.1]
CBM13 (1): B1812_14635 [ARN82109.1]
CBM32 (1): B1812_06290 [ARN80746.1]
CBM50 (2): B1812_00075 [ARN79725.1]; B1812_18905 [ARN83793.1]